Organism: Chondrus crispus
Source: MapMan bin assignment (Mercator4 X4, Ensembl Plants 39)

Genes assigned to this bin (1):
- CHC_T00003146001 (hypothetical protein)

MapMan bin: Vesicle trafficking > Coat protein I (COPI) coatomer machinery > coat protein complex > cargo adaptor F-subcomplex > beta subunit
Identifier: 22.3.1.4.1
Parent bin: Vesicle trafficking > Coat protein I (COPI) coatomer machinery > coat protein complex > cargo adaptor F-subcomplex
